Gelasinospora tetrasperma v1.0 (Gelte1)

Carbohydrate-active enzymes of this genome, by CAZy family (JGI protein ids).
Taxonomy ID: 94610
Lineage: cellular organisms; Eukaryota; Opisthokonta; Fungi; Dikarya; Ascomycota; saccharomyceta; Pezizomycotina; leotiomyceta; sordariomyceta; Sordariomycetes; Sordariomycetidae; Sordariales; Sordariaceae; Neurospora
PMID: 37820761
Glycoside Hydrolases (GH) in 208 proteins; GlycosylTransferases (GT) in 102 proteins; Polysaccharide Lyases (PL) in 5 proteins; Carbohydrate Esterases (CE) in 25 proteins; Auxiliary Activitys (AA) in 64 proteins; Carbohydrate-Binding Modules (CBM) in 72 proteins

GH1 (1): 261322
GH2 (6): 485725; 415414; 240199; 586424; 452843; 148517
GH3 (9): 549840; 553299; 468134; 480797; 567624; 436724; 46869; 445206; 126043
GH5 (7): 291770; 416215; 234744; 178536; 419924; 422586; 209430
GH6 (2): 145265; 527149
GH7 (6): 244969; 540590; 282733; 496927; 576866; 540414
GH7+CBM1 (1): 312102
GH10 (4): 429605; 241266; 125841; 551449
GH10+CBM1 (1): 428655
GH11 (2): 506094; 67386
GH11+CBM1 (1): 144720
GH12 (1): 77861
GH13 (6): 548309; 169309; 248385; 459425; 213381; 475303
GH13+CBM20 (1): 436205
GH13+GH133 (1): 414487
GH13+GT5 (2): 11066; 169240
GH15 (1): 417093
GH15+CBM20 (2): 582179; 205145
GH16 (15): 239296; 252571; 341787; 258737; 510713; 132871; 333561; 116564; 511251; 552359; 505620; 34763; 176108; 503511; 92917
GH16+CBM1 (1): 214433
GH17 (5): 447060; 57176; 332834; 511611; 521533
GH18 (7): 579712; 461457; 555213; 117928; 422595; 507729; 515192
GH18+CBM1 (1): 303482
GH18+CBM50 (3): 575472; 438104; 418798
GH20 (1): 417965
GH25 (1): 564055
GH26 (1): 503491
GH28 (3): 308917; 391625; 165990
GH30 (3): 441380; 510865; 477113
GH31 (5): 134765; 569999; 93099; 579714; 413739
GH32 (1): 459421
GH35 (3): 455602; 44513; 410378
GH36 (1): 437681
GH37 (2): 54973; 135419
GH38 (1): 505667
GH43 (4): 239705; 581517; 52083; 448531
GH43+CBM35 (1): 423154
GH43+CBM42 (1): 534904
GH43+CBM91 (1): 280882
GH45+CBM1 (1): 443946
GH47 (8): 174171; 148320; 509451; 449235; 555423; 170914; 438163; 456842
GH51 (1): 166881
GH53 (1): 544945
GH54 (1): 212131
GH55 (8): 340075; 428647; 279576; 97580; 223225; 222635; 421293; 539068
GH63 (1): 518474
GH64 (2): 456905; 252582
GH67 (1): 57308
GH71 (5): 224482; 576802; 587406; 151442; 57447
GH71+CBM24+CBM24+CBM24 (3): 507671; 459305; 421448
GH72 (4): 191257; 309030; 193249; 110394
GH72+CBM43 (1): 545653
GH74+CBM1 (1): 240269
GH75 (1): 66095
GH76 (9): 323174; 435547; 580924; 104522; 169498; 588085; 429963; 136434; 414265
GH79 (2): 54548; 167318
GH81 (1): 216303
GH92 (2): 477413; 220585
GH93 (1): 521469
GH94 (1): 153553
GH105 (2): 244900; 3387
GH114 (1): 429771
GH115 (2): 158064; 458526
GH125 (4): 293330; 549690; 492411; 36911
GH128 (4): 327309; 280801; 200482; 533580
GH131 (1): 578945
GH131+CBM1 (1): 539912
GH132 (2): 2563; 293421
GH142 (1): 574915
GH142+CBM13 (1): 589267
GH152 (1): 41963
GH154 (1): 129982
GHnc (5): 421640; 554490; 9006; 550347; 425885
GT1 (9): 146221; 234462; 524191; 338963; 564017; 560687; 444647; 73314; 504503
GT2 (12): 53941; 553015; 585353; 77873; 479936; 532998; 99169; 298746; 478443; 582265; 136179; 287107
GT3 (1): 124382
GT4 (6): 153089; 540411; 464114; 494938; 465337; 242315
GT8 (2): 473019; 458212
GT15 (5): 117816; 80759; 469474; 507840; 290131
GT20 (3): 155415; 245253; 452228
GT21 (1): 108821
GT22 (4): 430187; 578310; 476951; 480498
GT24 (1): 166854
GT31 (2): 178807; 462875
GT32 (5): 553054; 436780; 312037; 454915; 43181
GT33 (1): 309367
GT34 (2): 573740; 333567
GT35 (1): 582594
GT39 (3): 201908; 561402; 14679
GT41 (1): 537482
GT48 (1): 149884
GT50 (1): 461998
GT55 (1): 79733
GT57 (2): 472720; 438330
GT58 (1): 551868
GT59 (1): 592058
GT62 (4): 4231; 421238; 581832; 512991
GT66 (1): 504275
GT69 (5): 579994; 511773; 552306; 515867; 443895
GT76 (1): 428167
GT90 (4): 577120; 514751; 431240; 167097
GT139 (1): 231198
GTnc (18): 304127; 507678; 132849; 421206; 444760; 427012; 390918; 420169; 470616; 135458; 480744; 475089; 422814; 175646; 512590; 56952; 573794; 544509
PL1 (1): 511678
PL3 (1): 571766
PL4 (1): 549819
PL20 (1): 422472
PL42 (1): 414838
CE1 (4): 579676; 476830; 547523; 213629
CE1+CBM1 (1): 505326
CE3 (2): 511409; 422997
CE4 (3): 84550; 490887; 83297
CE5 (2): 281173; 511103
CE5+CBM1 (1): 241461
CE8 (1): 428527
CE9 (1): 218128
CE12 (2): 481262; 448313
CE15 (2): 52536; 147716
CE16 (1): 476368
CEnc (1): 28917
AA1 (11): 97805; 570192; 451184; 575987; 147193; 170059; 288302; 157202; 436985; 590126; 427367
AA2 (1): 544307
AA3 (8): 39631; 427598; 509638; 547810; 562425; 508336; 285055; 148339
AA4 (3): 552423; 66379; 546219
AA5 (1): 70516
AA6 (1): 453736
AA7 (2): 506096; 83477
AA8 (4): 442879; 12986; 549822; 12998
AA8+AA3 (1): 527718
AA8+AA3+CBM1 (1): 263706
AA9 (12): 493313; 316787; 508125; 547930; 433903; 279785; 488002; 239573; 563770; 506911; 147740; 187853
AA9+AA9 (1): 443885
AA9+CBM1 (6): 74015; 51516; 171014; 439514; 439193; 514125
AA11 (4): 452317; 508737; 576977; 117453
AA12 (3): 230317; 419689; 575854
AA13+CBM20 (1): 574624
AA16 (2): 509203; 549897
CBM1 (2): 510134; 566778
CBM1+CE15 (1): 92575
CBM1+CE16 (1): 461192
CBM1+GH5 (1): 48894
CBM1+GH6 (1): 92790
CBM13 (1): 547229
CBM18 (2): 492706; 461765
CBM18+CBM18+CBM18 (1): 583524
CBM18+CBM18+GH18 (1): 589430
CBM18+CE4+CBM18 (1): 510424
CBM18+GH16 (1): 437214
CBM18+GH18 (2): 547431; 261457
CBM21 (1): 565746
CBM35+GH26 (1): 534482
CBM38+GH32 (1): 136487
CBM48 (1): 427924
CBM48+GH13 (1): 508752
CBM50 (3): 432302; 547658; 435600
CBM50+CBM18+CBM18 (1): 420383
CBM50+CBM18+CBM50 (1): 551834
CBM50+CBM50 (3): 575445; 478892; 507673
CBM50+CBM50+CBM18+GH18 (1): 571128
CBM50+CBM50+CBM50 (2): 512022; 575430
CBM50+CBM50+CBM50+CBM18+GH18 (1): 435011
CBM50+CBM50+CBM50+CBM50+CBM50 (1): 510629
CBM52 (1): 246683
CBM87+CE18 (1): 242194
CBMnc (1): 106366